Ribosome - Corynebacterium hadale
KEGG pathway chad03010
Organism: Corynebacterium hadale (Prokaryotes > Bacteria > Actinomycetota > Corynebacterium)
The steps and any description are KEGG's general ones. This genome's genes are matched to them by orthology.
Class: Genetic Information Processing > Translation

Genes:
  CHAD_03395: 23S ribosomal RNA [K01980]
  CHAD_05930: 23S ribosomal RNA [K01980]
  CHAD_10090: 23S ribosomal RNA [K01980]
  CHAD_11840: 23S ribosomal RNA [K01980]
  CHAD_03400: 5S ribosomal RNA [K01985]
  CHAD_05935: 5S ribosomal RNA [K01985]
  CHAD_11835: 5S ribosomal RNA [K01985]
  rpsA (CHAD_05735): 30S ribosomal protein S1 [K02945]
  rpsB (CHAD_07635): 30S ribosomal protein S2 [K02967]
  rpsC (CHAD_01745): 30S ribosomal protein S3 [K02982]
  rpsD (CHAD_01930): 30S ribosomal protein S4 [K02986]
  rpsE (CHAD_01860): 30S ribosomal protein S5 [K02988]
  rpsF (CHAD_11915): 30S ribosomal protein S6 [K02990]
  rpsG (CHAD_01660): 30S ribosomal protein S7 [K02992]
  rpsH (CHAD_01845): 30S ribosomal protein S8 [K02994]
  rpsI (CHAD_02005): 30S ribosomal protein S9 [K02996]
  rpsJ (CHAD_01710): 30S ribosomal protein S10 [K02946]
  rpsK (CHAD_01925): 30S ribosomal protein S11 [K02948]
  rpsL (CHAD_01655): 30S ribosomal protein S12 [K02950]
  rpsM (CHAD_01920): 30S ribosomal protein S13 [K02952]
  rpsN (CHAD_03745): 30S ribosomal protein S14 [K02954]
  rpsO (CHAD_07425): 30S ribosomal protein S15 [K02956]
  rpsP (CHAD_07740): 30S ribosomal protein S16 [K02959]
  rpsQ (CHAD_01760): 30S ribosomal protein S17 [K02961]
  rpsR1 (CHAD_03740): 30S ribosomal protein S18 1 [K02963]
  rpsS (CHAD_01735): 30S ribosomal protein S19 [K02965]
  rpsT (CHAD_09385): 30S ribosomal protein S20 [K02968]
  rplA (CHAD_01505): 50S ribosomal protein L1 [K02863]
  rplB (CHAD_01730): 50S ribosomal protein L2 [K02886]
  rplC (CHAD_01715): 50S ribosomal protein L3 [K02906]
  rplD (CHAD_01720): 50S ribosomal protein L4 [K02926]
  rplE (CHAD_01810): 50S ribosomal protein L5 [K02931]
  rplF (CHAD_01850): 50S ribosomal protein L6 [K02933]
  rplI (CHAD_11905): 50S ribosomal protein L9 [K02939]
  rplJ1 (CHAD_01540): 50S ribosomal protein L10 [K02864]
  rplK (CHAD_01500): 50S ribosomal protein L11 [K02867]
  rplL (CHAD_01545): 50S ribosomal protein L7/L12 [K02935]
  rplM (CHAD_02000): 50S ribosomal protein L13 [K02871]
  rplN (CHAD_01800): 50S ribosomal protein L14 [K02874]
  rplO (CHAD_01870): 50S ribosomal protein L15 [K02876]
  rplP (CHAD_01750): 50S ribosomal protein L16 [K02878]
  rplQ (CHAD_01940): 50S ribosomal protein L17 [K02879]
  rplR (CHAD_01855): 50S ribosomal protein L18 [K02881]
  rplS (CHAD_07680): 50S ribosomal protein L19 [K02884]
  rplT (CHAD_05830): 50S ribosomal protein L20 [K02887]
  rplU (CHAD_09480): 50S ribosomal protein L21 [K02888]
  rplV (CHAD_01740): 50S ribosomal protein L22 [K02890]
  rplW (CHAD_01725): 50S ribosomal protein L23 [K02892]
  rplX (CHAD_01805): 50S ribosomal protein L24 [K02895]
  rplY (CHAD_04155): 50S ribosomal protein L25 [K02897]
  rpmA (CHAD_09475): 50S ribosomal protein L27 [K02899]
  rpmB (CHAD_03755): 50S ribosomal protein L28 [K02902]
  rpmC (CHAD_01755): 50S ribosomal protein L29 [K02904]
  rpmD (CHAD_01865): 50S ribosomal protein L30 [K02907]
  rpmE2 (CHAD_03760): 50S ribosomal protein L31 type B [K02909]
  CHAD_03765: 50S ribosomal protein L32 [K02911]
  rpmG2 (CHAD_03750): 50S ribosomal protein L33 2 [K02913]
  rpmI (CHAD_05825): 50S ribosomal protein L35 [K02916]
  ykgO (CHAD_10005): 50S ribosomal protein L36 2 [K02919]
